Ccnb1ip1
Organism: Mus musculus (translated from human by orthology)
Identifier: D3Z3K2
Protein name: E3 ubiquitin-protein ligase CCNB1IP1

Regulation collected from pathway and interaction resources:
- E2f4 (Transcription factor E2F4) regulates transcription of Ccnb1ip1 [HTRIdb; PMID 17531812]
- Binding partners, no direction known: Ccnb1 [HPRD, Lit-BM-17, SPIKE; PMID 12612082]; Ccnb1ip1 [HINT, HPRD, IntAct; PMID 12612082, 16189514, 25416956, 31515488]; Ube2l3 [HPRD, Lit-BM-17, SPIKE; PMID 12612082]